Klebsiella_quasipneumoniae_IF1SW_B2 (RamanLab/Metabolic-Modelling-of-the-ISS-Microbiome): Amino sugar and nucleotide sugar metabolism
Organism: Klebsiella quasipneumoniae
3 reactions.
The model file names no subsystems; reactions are grouped by the subsystem or pathway that their identifiers have in BiGG, VMH, KEGG or MetaCyc, so a group may be only a fragment of its pathway.

- N-Acetyl-D-mannosamine + UDP → H2O + UDP-N-acetylglucosamine in the cytosol. UDP-N-acetyl-D-glucosamine 2-epimerase (EC 5.1.3.14, 3.2.1.183), no gene assigned.
- UDP-N-acetylglucosamine + Phosphoenolpyruvate → Phosphate + UDP-N-acetylglucosamine enolpyruvate in the cytosol. Phosphoenolpyruvate:UDP-N-acetyl-D-glucosamine 1-carboxyvinyl-transferase (EC 2.5.1.7), no gene assigned.
- UDP-N-acetylglucosamine enolpyruvate + NADPH + H+ → NADP + UDP-MurNAc in the cytosol. UDP-N-acetylmuramate:NADP+ oxidoreductase (EC 1.3.1.98, 1.1.1.158), no gene assigned.